One subsystem of AGORA2 Parvimonas micra ATCC 33270, a genome-scale metabolic model of Parvimonas micra ATCC 33270, version 2.01: 6 reactions and 4 genes.
Reactions are grouped by the subsystem they have in other AGORA2 strains.

1. Glutamine-Fructose-6-Phosphate Transaminase, EC 2.6.1.16
   D-Fructose 6-phosphate + L-glutamine -> D-Glucosamine 6-phosphate + L-glutamate  (cytoplasm)
   Genes: 411465.1.861.peg

2. UDP-N-Acetylglucosamine Diphosphorylase, EC 2.7.7.23
   N-Acetyl-D-glucosamine 1-phosphate + H+ + UTP -> Diphosphate + UDP-N-acetyl-alpha-D-glucosamine(2-)  (cytoplasm)
   Genes: 411465.1.1199_5_4.peg

3. UDP-N-acetylglucosamine 2-epimerase, EC 5.1.3.14
   UDP-N-acetyl-alpha-D-glucosamine(2-) <-> UDP-N-acetyl-D-mannosamine  (cytoplasm)

4. beta-1,4-N-acetylmannosaminyltransferase, EC 2.4.1.187
   UDP-N-acetyl-D-mannosamine + Undecaprenyl diphospho N-acetyl-glucosamine <-> N-Acetyl-beta-D-mannosaminyl-1,4-N-acetyl-D- glucosaminyldiphosphoundecaprenol + H+ + UDP  (cytoplasm)

5. UDP-N-Acetylglucosamine 4-Epimerase, EC 5.1.3.7
   UDP-N-acetyl-alpha-D-glucosamine(2-) <-> UDP-N-acetyl-D-galactosamine(2-)  (cytoplasm)
   Genes: 411465.1.peg.282

6. UDP-N-acetylglucosamine 1-carboxyvinyltransferase (EC 2.5.1.7)
   Phosphoenolpyruvate + UDP-N-acetyl-alpha-D-glucosamine(2-) <-> phosphate + UDP-N-acetyl-3-O-(1-carboxyvinyl)-D-glucosamine  (cytoplasm)
   Genes: 411465.1.peg.1131

Genes: 411465.1.861.peg, 411465.1.peg.282, 411465.1.peg.1131, 411465.1.1199_5_4.peg

Subsystem: Aminosugar metabolism